Glycerol degradation via glycerol kinase pathway in Mycobacterium longobardum

Class: Polyol metabolism. Proteins placed by automatic annotation (unreviewed entries).

Sub-pathway: sn-glycerol 3-phosphate from glycerol
Step 1 of 1: glycerol kinase (EC 2.7.1.30). Genes: glpK (AWC16_15870, A0A1X1YFE5)
  glycerol + ATP = sn-glycerol 3-phosphate + ADP + H(+) [RHEA:21644]
